MapMan bin: Chromatin organisation > post-translational histone modification > histone acetylation > NuA4 histone acetyltransferase complex > module shared with NuA4/SWR1 complexes > component ARP4
Species: Tripterygium wilfordii
Database: MapMan bin assignment (PLAZA 5.0)
Identifier: 12.3.1.1.5.1
Parent bin: Chromatin organisation > post-translational histone modification > histone acetylation > NuA4 histone acetyltransferase complex > module shared with NuA4/SWR1 complexes

Genes assigned to this bin (2):
- TWI15G1235
- TWI81G0665
